GDP-alpha-D-mannose biosynthesis in Octopus sinensis

Class: Nucleotide-sugar biosynthesis. Proteins placed by automatic annotation (unreviewed entries).

Sub-pathway: alpha-D-mannose 1-phosphate from D-fructose 6-phosphate
Step 1 of 2: mannose-6-phosphate isomerase (EC 5.3.1.8). Genes: LOC115209304 (A0A6P7S5H1)
  D-mannose 6-phosphate = D-fructose 6-phosphate [RHEA:12356]
Step 2 of 2: phosphomannomutase (EC 5.4.2.8). Genes: LOC115223856 (A0A6P7TK16)
  alpha-D-mannose 1-phosphate = D-mannose 6-phosphate [RHEA:11140]

Not placed at a step:
Other members. Genes: LOC115217173 (A0A6P7SWL8)
